Organism: Deinococcus koreensis. Proteins placed by automatic annotation (unreviewed entries).

Sub-pathway: (4-hydroxyphenyl)pyruvate from prephenate (NAD(+) route)
Step 1 of 1: prephenate dehydrogenase (EC 1.3.1.12). Genes: CVO96_15195 (A0A2K3V155)
  prephenate + NAD(+) = 3-(4-hydroxyphenyl)pyruvate + CO2 + NADH [RHEA:13869]

Pathway: L-tyrosine biosynthesis (amino-acid biosynthesis) in Deinococcus koreensis.
